Organism: Pikeienuella piscinae. Proteins placed by automatic annotation (unreviewed entries).

Sub-pathway: IMP from 5-formamido-1-(5-phospho-D-ribosyl)imidazole-4-carboxamide
Step 1 of 1: IMP cyclohydrolase (EC 3.5.4.10); phosphoribosylaminoimidazolecarboxamide formyltransferase (EC 2.1.2.3). Genes: purH (G5B40_17490, A0A7L5C2K7)
  IMP + H2O = 5-formamido-1-(5-phospho-D-ribosyl)imidazole-4-carboxamide [RHEA:18445]
  (6R)-10-formyltetrahydrofolate + 5-amino-1-(5-phospho-beta-D-ribosyl)imidazole-4-carboxamide = 5-formamido-1-(5-phospho-D-ribosyl)imidazole-4-carboxamide + (6S)-5,6,7,8-tetrahydrofolate [RHEA:22192]

Sub-pathway: N(1)-(5-phospho-D-ribosyl)glycinamide from 5-phospho-alpha-D-ribose 1-diphosphate
Step 1 of 2: amidophosphoribosyltransferase (EC 2.4.2.14). Genes: purF (G5B40_03225, A0A7L5BT98)
  5-phospho-beta-D-ribosylamine + L-glutamate + diphosphate = 5-phospho-alpha-D-ribose 1-diphosphate + L-glutamine + H2O [RHEA:14905]
Step 2 of 2: phosphoribosylamine--glycine ligase (EC 6.3.4.13). Genes: purD (G5B40_08255, A0A7L5C0T5)
  5-phospho-beta-D-ribosylamine + glycine + ATP = N(1)-(5-phospho-beta-D-ribosyl)glycinamide + ADP + phosphate + H(+) [RHEA:17453]

Sub-pathway: N(2)-formyl-N(1)-(5-phospho-D-ribosyl)glycinamide from N(1)-(5-phospho-D-ribosyl)glycinamide (10-formyl THF route)
Step 1 of 1: phosphoribosylglycinamide formyltransferase 1 (EC 2.1.2.2). Genes: purN (G5B40_03895, A0A7L5BWN0)
  N(1)-(5-phospho-beta-D-ribosyl)glycinamide + (6R)-10-formyltetrahydrofolate = N(2)-formyl-N(1)-(5-phospho-beta-D-ribosyl)glycinamide + (6S)-5,6,7,8-tetrahydrofolate + H(+) [RHEA:15053]

Sub-pathway: 5-amino-1-(5-phospho-D-ribosyl)imidazole from N(2)-formyl-N(1)-(5-phospho-D-ribosyl)glycinamide
Step 1 of 2: phosphoribosylformylglycinamidine synthase (EC 6.3.5.3). Genes: purS (G5B40_00155, A0A7L5BT11), purL (G5B40_01120, A0A7L5BUR4)
  N(2)-formyl-N(1)-(5-phospho-beta-D-ribosyl)glycinamide + L-glutamine + ATP + H2O = 2-formamido-N(1)-(5-O-phospho-beta-D-ribosyl)acetamidine + L-glutamate + ADP + phosphate + H(+) [RHEA:17129]
Step 1 of 2: phosphoribosylformylglycinamidine synthase (EC 6.3.5.3); glutaminase (EC 3.5.1.2). Genes: purQ (G5B40_00145, A0A7L5BWM0)
  N(2)-formyl-N(1)-(5-phospho-beta-D-ribosyl)glycinamide + L-glutamine + ATP + H2O = 2-formamido-N(1)-(5-O-phospho-beta-D-ribosyl)acetamidine + L-glutamate + ADP + phosphate + H(+) [RHEA:17129]
  L-glutamine + H2O = L-glutamate + NH4(+) [RHEA:15889]
Step 2 of 2: phosphoribosylformylglycinamidine cyclo-ligase (EC 6.3.3.1). Genes: purM (G5B40_03890, A0A7L5BT45)
  2-formamido-N(1)-(5-O-phospho-beta-D-ribosyl)acetamidine + ATP = 5-amino-1-(5-phospho-beta-D-ribosyl)imidazole + ADP + phosphate + H(+) [RHEA:23032]

Sub-pathway: 5-amino-1-(5-phospho-D-ribosyl)imidazole-4-carboxylate from 5-amino-1-(5-phospho-D-ribosyl)imidazole (N5-CAIR route)
Step 1 of 2: 5-(carboxyamino)imidazole ribonucleotide synthase (EC 6.3.4.18). Genes: purK (G5B40_09000, A0A7L5BVY6)
  5-amino-1-(5-phospho-beta-D-ribosyl)imidazole + hydrogencarbonate + ATP = 5-carboxyamino-1-(5-phospho-D-ribosyl)imidazole + ADP + phosphate + 2 H(+) [RHEA:19317]
Step 2 of 2: 5-(carboxyamino)imidazole ribonucleotide mutase (EC 5.4.99.18). Genes: purE (G5B40_09005, A0A7L5BV44)
  5-carboxyamino-1-(5-phospho-D-ribosyl)imidazole + H(+) = 5-amino-1-(5-phospho-D-ribosyl)imidazole-4-carboxylate [RHEA:13193]

Sub-pathway: 5-amino-1-(5-phospho-D-ribosyl)imidazole-4-carboxamide from 5-amino-1-(5-phospho-D-ribosyl)imidazole-4-carboxylate
Step 1 of 2: phosphoribosylaminoimidazolesuccinocarboxamide synthase (EC 6.3.2.6). Genes: purC (G5B40_00160, A0A7L5BSR5)
  5-amino-1-(5-phospho-D-ribosyl)imidazole-4-carboxylate + L-aspartate + ATP = (2S)-2-[5-amino-1-(5-phospho-beta-D-ribosyl)imidazole-4-carboxamido]succinate + ADP + phosphate + 2 H(+) [RHEA:22628]
Step 2 of 2: adenylosuccinate lyase (EC 4.3.2.2). Genes: G5B40_00170 (A0A7L5BVU4)
  N(6)-(1,2-dicarboxyethyl)-AMP = fumarate + AMP [RHEA:16853]
  (2S)-2-[5-amino-1-(5-phospho-beta-D-ribosyl)imidazole-4-carboxamido]succinate = 5-amino-1-(5-phospho-beta-D-ribosyl)imidazole-4-carboxamide + fumarate [RHEA:23920]

Pathway: IMP biosynthesis via de novo pathway (purine metabolism) in Pikeienuella piscinae.
